Glycosaminoglycan biosynthesis - chondroitin sulfate / dermatan sulfate in Anopheles gambiae str. PEST
Subsystem of Path2Models BMID000000141627, a genome-scale metabolic model of Anopheles gambiae str. PEST. It holds 6 reactions and 6 genes.
The model assigns no subsystems; reactions are grouped by the KEGG pathway of their KEGG reaction, so a group may be only a fragment of its pathway. Arrows are two-way because the pipeline did not curate directions.

1. MNXR59967_i, EC 2.4.2.26
   H(+) + UDP + D-Xylosylprotein <-> UDP-alpha-D-xylose + Protein serine  (intracellular)
   Genes: AgaP_AGAP005811

2. MNXR59973_i, EC 2.4.1.175
   UDP + MNXM9291 <-> UDP-N-acetyl-alpha-D-galactosamine + MNXM9256  (intracellular)
   Genes: AgaP_AGAP001010 or AgaP_AGAP001050 or AgaP_AGAP007720

3. MNXR59972_i, EC 2.4.1.226
   UDP + MNXM9256 <-> UDP-alpha-D-glucuronate(3-) + MNXM9285  (intracellular)
   Genes: AgaP_AGAP001010 or AgaP_AGAP001050

4. MNXR59970_i, EC 2.4.1.174
   UDP + MNXM9285 <-> UDP-N-acetyl-alpha-D-galactosamine + 3-beta-D-Glucuronosyl-3-beta-D-galactosyl-4-beta-D-galactosyl-O-beta-D-xylosylprotein  (intracellular)
   Genes: AgaP_AGAP007720

5. UDPglucuronate:3-beta-D-galactosyl-4-beta-D-galactosyl-O-beta-D-xylosylprotein D-glucuronosyltransferase, EC 2.4.1.135
   UDP + 3-beta-D-Glucuronosyl-3-beta-D-galactosyl-4-beta-D-galactosyl-O-beta-D-xylosylprotein <-> 3-beta-D-Galactosyl-4-beta-D-galactosyl-O-beta-D-xylosylprotein + UDP-alpha-D-glucuronate(3-)  (intracellular)
   Genes: AgaP_AGAP002801

6. MNXR59969_i, EC 2.4.1.134
   UDP + 3-beta-D-Galactosyl-4-beta-D-galactosyl-O-beta-D-xylosylprotein <-> UDP-alpha-D-galactose + MNXM9277  (intracellular)
   Genes: AgaP_AGAP009175

Genes: AgaP_AGAP002801, AgaP_AGAP005811, AgaP_AGAP001010, AgaP_AGAP001050, AgaP_AGAP007720, AgaP_AGAP009175